AGORA2 Bacteroides thetaiotaomicron ERR1022413, a genome-scale metabolic model of Bacteroides thetaiotaomicron ERR1022413: subsystems with one or two reactions

- 4-nitrophenyl phosphate(2-) + H2O -> H+ + phosphate + 4-Hydroxynitrobenzene, p-Nitrophenol in the cytosol. 4-Nitrophenyl phosphate phosphohydrolase (EC 3.1.3.1, 3.1.3.2, 3.1.3.41), encoded by ERR1022413.contigs.RAST.CDS.4901 or ERR1022413.contigs.RAST.CDS.2292.
- Benzamide + H2O -> benzoate + Ammonium in the cytosol. Acylamide aminohydrolase (EC 3.5.1.4), encoded by ERR1022413.contigs.RAST.CDS.3774.
Subsystem: Aminobenzoate degradation

- (R)-Acetoin + CoA + NAD+ <-> Acetaldehyde + Acetyl-CoA + H+ + NADH in the cytosol. acetoin dehydrogenase complex (EC 2.3.1.190), encoded by ERR1022413.contigs.RAST.CDS.4865 and ERR1022413.contigs.RAST.CDS.4867 and ERR1022413.contigs.RAST.CDS.4868 and ERR1022413.contigs.RAST.CDS.4868.
- ATP + Butyrate <-> ADP + Butanoyl phosphate in the cytosol. Butyrate kinase, reversible (EC 2.7.2.7), encoded by ERR1022413.contigs.RAST.CDS.2032.
Subsystem: Butanoate metabolism

- (2-Aminoethyl)phosphonate + Pyruvate -> L-alanine + Phosphonoacetaldehyde in the cytosol. 2 aminoethylphosphonate pyruvate transaminase (EC 2.6.1.37), encoded by ERR1022413.contigs.RAST.CDS.4398.
Subsystem: Phosphonate and phosphinate metabolism

- L-aspartate + H+ -> beta-alanine + CO2 in the cytosol. Aspartate 1-Decarboxylase (EC 4.1.1.11, 4.1.1.15), encoded by ERR1022413.contigs.RAST.CDS.2230.
Subsystem: Beta-alanine metabolism

- Benzamide [extracellular space] <-> Benzamide [periplasm]. Benzamide diffusion extracellular to periplasm, no gene assigned.
Subsystem: Transport, extracellular

- 2-Carboxy-2,5-dihydro-5-oxofuran-2-acetate + H+ -> 5-Oxo-4,5-dihydrofuran-2-acetate + CO2 in the cytosol. 4-carboxymuconolactone decarboxylase (EC 4.1.1.44), encoded by ERR1022413.contigs.RAST.CDS.2937.
Subsystem: Benzoate degradation

- dTTP + D-Glucose 1-phosphate + H+ -> dTDP-glucose(2-) + Diphosphate in the cytosol. Glucose-1-Phosphate Thymidylyltransferase (EC 2.7.7.24), encoded by ERR1022413.contigs.RAST.CDS.4417 or ERR1022413.contigs.RAST.CDS.408 or ERR1022413.contigs.RAST.CDS.1663.
- dTDP-glucose(2-) -> dTDP-4-dehydro-6-deoxy-alpha-D-glucose(2-) + H2O in the cytosol. DTDPglucose 4, 6-Dehydratase (EC 4.2.1.46), encoded by ERR1022413.contigs.RAST.CDS.4416 or ERR1022413.contigs.RAST.CDS.1666 or ERR1022413.contigs.RAST.CDS.1222.
Subsystem: Nucleotide sugar metabolism

- L-Glutamyl-tRNA(Glu) + H+ + NADPH -> L-Glutamate 1-semialdehyde + NADP+ + tRNA (Glu) in the cytosol. glutamyl-tRNA reductase (EC 1.2.1.70), no gene assigned.
- ATP + L-glutamate + tRNA (Glu) -> AMP + L-Glutamyl-tRNA(Glu) + Diphosphate in the cytosol. Glutamyl-tRNA synthetase (EC 6.1.1.17), encoded by ERR1022413.contigs.RAST.CDS.681.
Subsystem: tRNA Charging

- GTP + H2O -> 7,8-dihydroneopterin 3-triphosphate(4-) + Formate + H+ in the cytosol. GTP Cyclohydrolase I (EC 3.5.4.16), encoded by ERR1022413.contigs.RAST.CDS.4676.
Subsystem: Tetrahydrobiopterin metabolism

- CO2 + H2O <-> H+ + Bicarbonate in the cytosol. Carboxylic Acid Dissociation (EC 4.2.1.1), encoded by ERR1022413.contigs.RAST.CDS.1491.
Subsystem: Miscellaneous

- H2O + Isochorismate -> 2,3-Dihydro-2,3-dihydroxybenzoate + Pyruvate in the cytosol. isochorismatase (EC 3.3.2.1), encoded by ERR1022413.contigs.RAST.CDS.2069.
Subsystem: Biosynthesis of siderophore group nonribosomal peptides

- Isopentenyl diphosphate <-> Dimethylallyl diphosphate in the cytosol. Isopentenyl-Diphosphate D-Isomerase (EC 5.3.3.2), encoded by ERR1022413.contigs.RAST.CDS.1765.
Subsystem: Squalene and cholesterol synthesis

- H+ + (S)-lactaldehyde + NADH <-> (S)-propane-1,2-diol + NAD+ in the cytosol. lacaldehyde reductase (S-propane-1,2-diol forming) (EC 1.1.1.77), encoded by ERR1022413.contigs.RAST.CDS.4978.
- 2-phosphonatoglycolate(3-) + H2O -> glycolate + phosphate in the cytosol. Phosphoglycolate Phosphatase (EC 3.1.3.18), encoded by ERR1022413.contigs.RAST.CDS.2236 or ERR1022413.contigs.RAST.CDS.1758.
Subsystem: Glyoxylate and dicarboxylate metabolism

- H2O + Phosphonoacetaldehyde -> Acetaldehyde + phosphate in the cytosol. phosphonoacetaldehyde hydrolase (EC 3.11.1.1), encoded by ERR1022413.contigs.RAST.CDS.4399.
Subsystem: Aminophosphonate metabolism

- H2O + Diphosphate -> H+ + 2 phosphate in the cytosol. Inorganic Diphosphatase (EC 3.6.1.1), no gene assigned.
- H2O + triphosphate(5-) -> H+ + phosphate + Diphosphate in the cytosol. Inorganic Triphosphatase (EC 3.6.1.25), no gene assigned.
Subsystem: Oxidative phosphorylation

- NADP+ + Protein dithiol <-> H+ + NADPH + Protein disulfide in the cytosol. NADPH protein-disulfide oxidoreductase, encoded by ERR1022413.contigs.RAST.CDS.4757.
- H2O + Peptide-L-methionine + Oxidized thioredoxin <-> Peptide-L-methionine (R)-S-oxide + Reduced thioredoxin in the cytosol. Peptide-methionine thioredoxin-disulfide S-oxidoreductase, encoded by ERR1022413.contigs.RAST.CDS.209.
Subsystem: Others

- ATP + Lipoate <-> lipoyl-AMP(1-) + Diphosphate in the cytosol. RE1944 (EC 2.3.1.65), encoded by ERR1022413.contigs.RAST.CDS.4866.
Subsystem: Lipoate metabolism

- ATP + GTP + H2O + sulfate -> 5-adenylyl sulfate(2-) + GDP + phosphate + Diphosphate in the cytosol. Sulfate adenyltransferase (EC 2.7.7.4), encoded by ERR1022413.contigs.RAST.CDS.467 and ERR1022413.contigs.RAST.CDS.468.
- H+ + NADPH + Oxidized thioredoxin <-> NADP+ + Reduced thioredoxin in the cytosol. Thioredoxin reductase (EC 1.8.1.9), encoded by ERR1022413.contigs.RAST.CDS.2257.
Subsystem: Sulfur metabolism